roxatidine acetate pharmacodynamics pathway
Canis lupus familiaris, Rat Genome Database Pathway Ontology annotations

The pathway of roxatidine-target interaction and of the biochemical or physiological responses to drug. The drug is a specific antagonist H2 receptor and it is used for the treatment of various acid disorders. Genetic variations can cause differences in the response of the organism to the drug.

Identifier: PW:0001836
Parent terms: is a roxatidine acetate drug pathway
Evidence codes: ISO sequence orthology

Genes annotated directly: ISO from SMPDB (10):
SLC26A3, SST, CLIC2, CHRM3, ATP4A, ATP4B, GAST, HRH2, CCKBR, CA1
